# RNA processing > pre-mRNA splicing > spliceosome assembly and disassembly > assembly factor (GEMIN2)

Organism: Triticum aestivum
Source: MapMan bin assignment (PLAZA 5.0)

Genes assigned to this bin (2):
- LOC123128900 (uncharacterized LOC123128900)
- LOC123139467 (gem-associated protein 2)

Identifier: 16.2.7.2
Parent bin: RNA processing > pre-mRNA splicing > spliceosome assembly and disassembly
